MapMan bin: Cellular respiration > oxidative phosphorylation > NADH dehydrogenase complex > module N (electron input)
Species: Physcomitrium patens
Database: MapMan bin assignment (MapMan store resource 542)
Identifier: 2.4.1.1
Parent bin: Cellular respiration > oxidative phosphorylation > NADH dehydrogenase complex
Child terms with annotated genes: Cellular respiration > oxidative phosphorylation > NADH dehydrogenase complex > module N (electron input) > component NQO1/51kDa (2); Cellular respiration > oxidative phosphorylation > NADH dehydrogenase complex > module N (electron input) > component NQO2/24kDa (3); Cellular respiration > oxidative phosphorylation > NADH dehydrogenase complex > module N (electron input) > component NQO3/75kDa (4)

Cellular respiration > oxidative phosphorylation > NADH dehydrogenase complex > module N (electron input) > component NQO1/51kDa (2):
pp3c4_17990v3.1 pp3c12_4050v3.1

Cellular respiration > oxidative phosphorylation > NADH dehydrogenase complex > module N (electron input) > component NQO2/24kDa (3):
pp3c2_9813v3.1, pp3c2_9810v3.1, pp3c14_11220v3.1

Cellular respiration > oxidative phosphorylation > NADH dehydrogenase complex > module N (electron input) > component NQO3/75kDa (4):
pp3c1_34110v3.1, pp3c19_19270v3.1, pp3c1_34100v3.1, pp3c1_34140v3.1
